Spermidine synthase (LOC100912604, UniProt Q99MI5)

Organism: Rattus norvegicus
Copies in the complex: 2

Reactions catalysed
S-Adenosylmethioninamine + Putrescine => 5'-Methylthioadenosine + Spermidine